KBase model GCF_000092465.1: genome-scale metabolic model of Staphylothermus hellenicus DSM 12710

The model has 690 reactions, 701 metabolites and 255 genes. Metabolites by compartment: cytosol 651, extracellular space 50.
The model file names no subsystems; reactions are grouped by the subsystem or pathway that their identifiers have in BiGG, VMH, KEGG or MetaCyc, so a group may be only a fragment of its pathway.

Subsystems (reactions, genes):
- Reactions with no subsystem: 139, 52
- Exchange and demand reactions: 52, 0
- Purine metabolism: 40, 20
- Transport: 37, 16
- Pyrimidine metabolism: 30, 19
- Porphyrin and chlorophyll metabolism: 18, 1
- Glycolysis / Gluconeogenesis: 16, 16
- Lipopolysaccharide biosynthesis: 16, 0
- Glycerophospholipid metabolism: 15, 4
- Glycine, serine and threonine metabolism: 14, 16
- Fatty acid biosynthesis: 13, 2
- Pantothenate and CoA biosynthesis: 12, 5
- Cysteine and methionine metabolism: 12, 9
- Ubiquinone and other terpenoid-quinone biosynthesis: 12, 0
- Terpenoid backbone biosynthesis: 10, 4
- Nicotinate and nicotinamide metabolism: 10, 7
- Lipopolysaccharide Biosynthesis / Recycling: 10, 0
- Riboflavin metabolism: 9, 4
- Phenylalanine, tyrosine and tryptophan biosynthesis: 9, 0
- Folate biosynthesis: 8, 1
- Alanine, aspartate and glutamate metabolism: 8, 4
- Pentose phosphate pathway: 8, 5
- Galactose metabolism: 8, 8
- Transport, Inner Membrane: 7, 9
- Arginine and proline metabolism: 7, 6
- Amino sugar and nucleotide sugar metabolism: 7, 9
- Streptomycin biosynthesis: 6, 6
- Glyoxylate and dicarboxylate metabolism: 6, 2
- Thiamine metabolism: 5, 4
- Inorganic Ion Transport and Metabolism: 5, 7
- Lysine biosynthesis: 5, 0
- Peptidoglycan biosynthesis: 5, 1
- Tyrosine metabolism: 5, 0
- Benzoate degradation: 5, 0
- Valine, leucine and isoleucine degradation: 5, 0
- Methane metabolism: 4, 5
- Nitrogen metabolism: 4, 0
- Sulfur metabolism: 4, 0
- Histidine metabolism: 4, 0
- Alternate Carbon Metabolism: 3, 1
- Oxidative Phosphorylation: 3, 1
- Inositol phosphate metabolism: 3, 2
- Propanoate metabolism: 3, 4
- Starch and sucrose metabolism: 3, 2
- Pyruvate metabolism: 3, 4
- Cofactor and Prosthetic Group Biosynthesis: 3, 1
- Phenylalanine metabolism: 3, 1
- Tryptophan metabolism: 3, 0
- D-Glutamine and D-glutamate metabolism: 3, 0
- Fatty Acid Degradation: 3, 0
- Biosynthesis of siderophore group nonribosomal peptides: 2, 2
- Lysine degradation: 2, 1
- Fructose and mannose metabolism: 2, 4
- superpathway of chorismate metabolism: 2, 1
- Glutathione metabolism: 2, 5
- Vitamin B6 metabolism: 2, 3
- Glycerolipid metabolism: 2, 3
- beta-Alanine metabolism: 2, 0
- Fatty Acid Metabolism: 2, 0
- Lipid A-core biosynthesis (E. coli K-12): 2, 0
- Aminobenzoate degradation: 2, 0
- One carbon pool by folate: 2, 0
- (aminomethyl)phosphonate degradation: 1, 1
- Cysteine Metabolism: 1, 1
- Transport, Vacuolar: 1, 0
- Purine and Pyrimidine Biosynthesis: 1, 2
- Cyanoamino acid metabolism: 1, 1
- Peptidoglycan Metabolism: 1, 1
- Synthesis and degradation of ketone bodies: 1, 1
- Citrate cycle (TCA cycle): 1, 2
- Lipoic acid metabolism: 1, 1
- Oxidoreduction of electron transfer metabolites: 1, 6
- aerobic respiration I (cytochrome c): 1, 1
- Central Metabolism: 1, 2
- Channel-type facilitator: 1, 5
- Nucleotide Metabolism: 1, 1
- superpathway of histidine, purine, and pyrimidine biosynthesis: 1, 2
- sedoheptulose bisphosphate bypass: 1, 1
- long-chain fatty acid activation: 1, 0
- Lipids: 1, 0
- Pentose and glucuronate interconversions: 1, 0
- Nucleotides and nucleic acids: 1, 0
- Fatty acid synthesis: 1, 0
- Cell Envelope Biosynthesis: 1, 0
- Valine, leucine and isoleucine biosynthesis: 1, 0
- Fatty acid elongation: 1, 0
- Valine, leucine, and isoleucine metabolism: 1, 0
- Teichoic acid biosynthesis: 1, 0
- D-arabinose degradation II: 1, 0
- Citric Acid Cycle: 1, 0
- superpathway of purine nucleotides de novo biosynthesis II: 1, 0
- Carbon fixation in photosynthetic organisms: 1, 0
- trehalose biosynthesis I: 1, 0
- L-leucine degradation I: 1, 0
- Threonine and Lysine Metabolism: 1, 0
- superpathway of phospholipid biosynthesis I (bacteria): 1, 0
- superpathway of branched chain amino acid biosynthesis: 1, 0
- Proline Metabolism: 1, 0
- L-isoleucine degradation I: 1, 0
- Biosynthesis of vancomycin group antibiotics: 1, 0
- hydrogen oxidation II (aerobic, NAD): 1, 0
- Fatty acid activation: 1, 0
- D-Alanine metabolism: 1, 0
- Naphthalene degradation: 1, 0
- L-lysine biosynthesis I: 1, 0

Biomass reaction GramNegativeBiomass auto biomass: 35.5403 H2O + 40.1102 ATP + 0.00309647 NAD + 0.00309647 NADP + 0.00309647 CoA + 0.00309647 FAD + 0.00309647 Pyridoxal phosphate + 0.00309647 S-Adenosyl-L-methionine + 0.219088 L-Glutamate + 0.00309647 Heme + 0.00309647 Mn2+ + 0.50987 Glycine + 0.00309647 Zn2+ + 0.427934 L-Alanine + 0.135407 GTP + 0.285438 L-Lysine + 0.200831 L-Aspartate + 0.00309647 GSH + 0.00309647 Sulfate + 0.246697 L-Arginine + 0.0841036 CTP + 0.219088 L-Glutamine + 0.179456 L-Serine + 0.00309647 TPP + 0.00309647 Cu2+ + 0.127801 L-Methionine + 0.0908319 UTP + 0.00309647 Ca2+ + 0.0472019 L-Tryptophan + 0.154519 L-Phenylalanine + 0.120677 L-Tyrosine + 0.0761465 L-Cysteine + 0.00309647 Tetrahydrofolate + 0.00309647 Cl- + 0.375389 L-Leucine + 0.0202529 dATP + 0.00309647 Putrescine + 0.0792636 L-Histidine + 0.184355 L-Proline + 0.200831 L-Asparagine + 0.00309647 Co2+ + 0.352233 L-Valine + 0.211073 L-Threonine + 0.00309647 Calomide + 0.00309647 10-Formyltetrahydrofolate + 0.00309647 K+ + 0.00309647 Riboflavin + 0.0117928 dGTP + 0.00309647 Mg + 0.00309647 Spermidine + 0.241799 L-Isoleucine + 0.00309647 5-Methyltetrahydrofolate + 0.0117928 dCTP + 0.0202529 TTP + 0.00309647 Siroheme + 0.0250106 Bactoprenyl diphosphate + 0.00309647 Fe2+ + 0.00309647 fe3 + 0.00309647 ACP + 0.00309647 2-Demethylmenaquinone 8 + 0.0250106 core oligosaccharide lipid A + 0.00309647 Menaquinone 8 + 0.010648 phosphatidylethanolamine dioctadecanoyl + 0.010648 Phosphatidylglycerol dioctadecanoyl + 0.00309647 Ubiquinone-8 + 0.0250106 Peptidoglycan polymer (n subunits) + 0.010648 Diisoheptadecanoylphosphatidylethanolamine + 0.010648 Dianteisoheptadecanoylphosphatidylethanolamine + 0.010648 Diisoheptadecanoylphosphatidylglycerol + 0.010648 Dianteisoheptadecanoylphosphatidylglycerol + 0.010648 Stearoylcardiolipin (B. subtilis) + 0.010648 Isoheptadecanoylcardiolipin (B. subtilis) + 0.010648 Anteisoheptadecanoylcardiolipin (B. subtilis) + Protein biosynthesis + DNA replication + RNA transcription => 40 ADP + 39.9969 Phosphate + 0.48461 PPi + 40 H+ + 0.00309647 Dimethylbenzimidazole + 0.00309647 Cobinamide + Biomass + 0.00309647 apo-ACP + 0.0250106 Peptidoglycan polymer (n-1 subunits)